Insulin secretion - Capra hircus (goat)
KEGG pathway chx04911
Organism: Capra hircus (goat) (Eukaryotes > Animals > Mammals > Artiodactyla)
The steps and any description are KEGG's general ones. This genome's genes are matched to them by orthology.
Class: Organismal Systems > Endocrine system

Pancreatic beta cells are specialised endocrine cells that continuously sense the levels of blood sugar and other fuels and, in response, secrete insulin to maintain normal fuel homeostasis. Glucose-induced insulin secretion and its potentiation constitute the principal mechanism of insulin release. Glucose is transported by the glucose transporter (GLUT) into the pancreatic beta-cell. Metabolism of glucose generates ATP, which inhibits ATP-sensitive K+ channels and causes voltage-dependent Ca2+ influx. Elevation of [Ca2+]i triggers exocytotic release of insulin granules. Insulin secretion is further regulated by several hormones and neurotransmitters. Peptide hormones, such as glucagon-like peptide 1 (GLP-1), increase cAMP levels and thereby potentiate insulin secretion via the combined action of PKA and Epac2. Achetylcholine (ACh), a major parasympathetic neurotransmitter, binds to Gq-coupled receptors and activates phospholipase C- (PLC-), and the stimulatory effects involve activation of protein kinase C (PKC), which stimulates exocytosis. In addition, ACh mobilizes intracellular Ca2+ by activation of IP3 receptors.

Interactions and regulation (reference wiring, genes placed by orthology)
ATP inhibits TRPM4 and ABCC8.
Calcium cation activates CAMK2D group (CAMK2D, CAMK2B, CAMK2A, CAMK2G).
GCG activates GLP1R.
GLP1R activates 102188874 [GNAS]/108633189 [GNAS].
102188874 [GNAS]/108633189 [GNAS] activates ADCY1 group (ADCY1, ADCY2, ADCY3, ADCY4, ADCY5, ADCY6, ADCY7, ADCY8, ADCY9).
ADCY1 group activates 3',5'-Cyclic AMP.
3',5'-Cyclic AMP activates PRKACB/PRKACA and RAPGEF4.
PRKACB/PRKACA activates CREB1 group (CREB1, ATF2, ATF4, CREB3L2, CREB3L3, CREB3, CREB3L4, CREB3L1, CREB5, ATF6B), CACNA1C group (CACNA1C, CACNA1D, CACNA1F, CACNA1S), PDX1 and ITPR3.
PRKACB/PRKACA inhibits ABCC8.
PDX1 induces expression of INS.
CREB1 group induces expression of INS.
RAPGEF4 activates the complex of RIMS2 + PCLO and RYR2.
RAPGEF4 inhibits ABCC8.
The complex of RIMS2 + PCLO activates RAB3A.
GIP activates GPR119.
GPR119 activates 102188874 [GNAS]/108633189 [GNAS].
ADCYAP1 activates ADCYAP1R1.
ADCYAP1R1 activates 102188874 [GNAS]/108633189 [GNAS] and GNA11/102189950 [GNAQ].
GNA11/102189950 [GNAQ] activates PLCB2 group (PLCB2, PLCB4, PLCB1, PLCB3).
PLCB2 group activates D-myo-Inositol 1,4,5-trisphosphate and Diacylglycerol.
D-myo-Inositol 1,4,5-trisphosphate activates ITPR3.
Diacylglycerol activates PRKCA/PRKCB/PRKCG.
CCK activates CCKAR.
CCKAR activates GNA11/102189950 [GNAQ].
Acetylcholine activates CHRM3.
CHRM3 activates GNA11/102189950 [GNAQ].
Fatty acid activates FFAR1.
FFAR1 activates GNA11/102189950 [GNAQ].

Genes
FXYD2 (102187334): sodium/potassium-transporting ATPase subunit gamma isoform X1 [K01538]
ATP1A3 (102179588): sodium/potassium-transporting ATPase subunit alpha-3 isoform X1 [K01539; EC 7.2.2.13]
ATP1A1 (102183561): sodium/potassium-transporting ATPase subunit alpha-1 [K01539; EC 7.2.2.13]
102186069: sodium/potassium-transporting ATPase subunit alpha-4 isoform X1 [K01539; EC 7.2.2.13]
102186539: sodium/potassium-transporting ATPase subunit alpha-2 [K01539; EC 7.2.2.13]
ATP1B1 (102168373): sodium/potassium-transporting ATPase subunit beta-1 [K01540]
ATP1B4 (102183405): protein ATP1B4 isoform X1 [K01540]
ATP1B3 (102188357): sodium/potassium-transporting ATPase subunit beta-3 [K01540]
ATP1B2 (102191649): sodium/potassium-transporting ATPase subunit beta-2 [K01540]
108633809: sodium/potassium-transporting ATPase subunit beta-3 [K01540]
PRKCA (102180890): protein kinase C alpha type [K02677; EC 2.7.11.13]
CHRM3 (108633307): muscarinic acetylcholine receptor M3 [K04131]
CCKAR (102185547): cholecystokinin receptor type A [K04194]
FFAR1 (102170904): free fatty acid receptor 1 [K04325]
PRKACB (102168790): cAMP-dependent protein kinase catalytic subunit beta isoform X1 [K04345; EC 2.7.11.11]
PRKACA (102173379): cAMP-dependent protein kinase catalytic subunit alpha [K04345; EC 2.7.11.11]
RAPGEF4 (102184383): rap guanine nucleotide exchange factor 4 isoform X4 [K04351]
ATF4 (102185072): cyclic AMP-dependent transcription factor ATF-4 [K04374]
ATF2 (102180634): LOW QUALITY PROTEIN: cyclic AMP-dependent transcription factor ATF-2 [K04450]
CAMK2D (102175934): calcium/calmodulin-dependent protein kinase type II subunit delta isoform X1 [K04515; EC 2.7.11.17]
CAMK2B (102176762): calcium/calmodulin-dependent protein kinase type II subunit beta isoform X1 [K04515; EC 2.7.11.17]
CAMK2A (102185084): calcium/calmodulin-dependent protein kinase type II subunit alpha isoform X1 [K04515; EC 2.7.11.17]
CAMK2G (102185715): calcium/calmodulin-dependent protein kinase type II subunit gamma isoform X1 [K04515; EC 2.7.11.17]
INS (108634241): insulin [K04526]
STX1A (102171480): syntaxin-1A isoform X1 [K04560]
GLP1R (102169145): glucagon-like peptide 1 receptor [K04581]
ADCYAP1R1 (102183935): pituitary adenylate cyclase-activating polypeptide type I receptor [K04587]
102188874: guanine nucleotide-binding protein G(s) subunit alpha [K04632]
108633189: guanine nucleotide-binding protein G(s) subunit alpha [K04632]
102189950: guanine nucleotide-binding protein G(q) subunit alpha [K04634]
GNA11 (102177328): guanine nucleotide-binding protein subunit alpha-11 [K04635]
CACNA1C (100861292): voltage-dependent L-type calcium channel subunit alpha-1C isoform X1 [K04850]
CACNA1D (102174706): voltage-dependent L-type calcium channel subunit alpha-1D [K04851]
CACNA1F (102189746): voltage-dependent L-type calcium channel subunit alpha-1F isoform X1 [K04853]
CACNA1S (102176151): voltage-dependent L-type calcium channel subunit alpha-1S [K04857]
KCNMA1 (102186276): calcium-activated potassium channel subunit alpha-1 isoform X1 [K04936]
KCNMB1 (102185781): calcium-activated potassium channel subunit beta-1 [K04937]
KCNMB2 (102169423): calcium-activated potassium channel subunit beta-2 [K04938]
KCNMB3 (102168667): calcium-activated potassium channel subunit beta-3 isoform X2 [K04939]
KCNMB4 (102184787): calcium-activated potassium channel subunit beta-4 [K04941]
KCNN1 (102170962): potassium intermediate/small conductance calcium-activated channel subfamily N member 1 [K04942]
KCNN2 (102185838): potassium intermediate/small conductance calcium-activated channel subfamily N member 2 [K04943]
KCNN3 (102178962): potassium intermediate/small conductance calcium-activated channel subfamily N member 3 [K04944]
KCNN4 (102187889): potassium intermediate/small conductance calcium-activated channel subfamily N member 4 [K04945]
ITPR3 (102184768): inositol 1,4,5-trisphosphate receptor type 3 [K04960]
RYR2 (102180565): ryanodine receptor 2 [K04962]
TRPM4 (102182435): transient receptor potential cation channel subfamily M member 4 [K04979]
KCNJ11 (102185938): potassium inwardly-rectifying channel subfamily J member 11 [K05004]
ABCC8 (102185675): ATP-binding cassette sub-family C member 8 isoform X1 [K05032]
CCK (102168947): cholecystokinin [K05226]
GIP (102191080): gastric inhibitory polypeptide [K05258]
GCG (102183734): glucagon [K05259]
ADCYAP1 (102172953): pituitary adenylate cyclase-activating polypeptide [K05262]
KCNU1 (102184875): potassium channel subfamily U member 1 [K05274]
PLCB2 (102169966): 1-phosphatidylinositol 4,5-bisphosphate phosphodiesterase beta-2 isoform X1 [K05858; EC 3.1.4.11]
PLCB4 (102180505): 1-phosphatidylinositol 4,5-bisphosphate phosphodiesterase beta-4 isoform X1 [K05858; EC 3.1.4.11]
PLCB1 (102188148): 1-phosphatidylinositol 4,5-bisphosphate phosphodiesterase beta-1 isoform X1 [K05858; EC 3.1.4.11]
PLCB3 (102189653): 1-phosphatidylinositol 4,5-bisphosphate phosphodiesterase beta-3 [K05858; EC 3.1.4.11]
CREB1 (102186065): cyclic AMP-responsive element-binding protein 1 isoform X1 [K05870]
SLC2A1 (102174800): solute carrier family 2, facilitated glucose transporter member 1 [K07299]
SLC2A2 (102176460): solute carrier family 2, facilitated glucose transporter member 2 [K07593]
PDX1 (108637276): pancreas\/duodenum homeobox protein 1 [K07594]
RAB3A (102169575): ras-related protein Rab-3A [K07882]
ADCY1 (102180724): adenylate cyclase type 1 isoform X1 [K08041; EC 4.6.1.1]
ADCY2 (102171922): adenylate cyclase type 2 [K08042; EC 4.6.1.1]
ADCY3 (102169019): adenylate cyclase type 3 [K08043; EC 4.6.1.1]
ADCY4 (102185469): adenylate cyclase type 4 isoform X1 [K08044; EC 4.6.1.1]
ADCY5 (102189798): adenylate cyclase type 5 [K08045; EC 4.6.1.1]
ADCY6 (102169557): adenylate cyclase type 6 [K08046; EC 4.6.1.1]
ADCY7 (102185858): adenylate cyclase type 7 isoform X1 [K08047; EC 4.6.1.1]
ADCY8 (102184919): adenylate cyclase type 8 isoform X1 [K08048; EC 4.6.1.1]
ADCY9 (102188104): adenylate cyclase type 9 [K08049; EC 4.6.1.1]
GPR119 (102176948): glucose-dependent insulinotropic receptor [K08424]
CREB5 (102190378): cyclic AMP-responsive element-binding protein 5 isoform X1 [K09047]
CREB3L2 (102170199): cyclic AMP-responsive element-binding protein 3-like protein 2 [K09048]
CREB3L3 (102174829): cyclic AMP-responsive element-binding protein 3-like protein 3 isoform X1 [K09048]
CREB3 (102180221): cyclic AMP-responsive element-binding protein 3 isoform X1 [K09048]
CREB3L4 (102183745): cyclic AMP-responsive element-binding protein 3-like protein 4 isoform X1 [K09048]
CREB3L1 (102183893): cyclic AMP-responsive element-binding protein 3-like protein 1 [K09048]
ATF6B (102171671): cyclic AMP-dependent transcription factor ATF-6 beta isoform X1 [K09049]
GCK (102185429): glucokinase [K12407; EC 2.7.1.2]
VAMP2 (102170265): vesicle-associated membrane protein 2 [K13504]
RIMS2 (102168840): regulating synaptic membrane exocytosis protein 2 [K15297]
PCLO (102171838): protein piccolo [K16882]
SNAP25 (102182144): synaptosomal-associated protein 25 isoform X1 [K18211]
PRKCB (102172114): protein kinase C beta type isoform X2 [K19662; EC 2.7.11.13]
PRKCG (102175984): protein kinase C gamma type [K19663; EC 2.7.11.13]
